Protein neddylation in Ploceus nigricollis

Class: Protein modification. Proteins placed by automatic annotation (unreviewed entries).

Other members. Genes: Uba3 (PLONIG_R09809, A0A7L0Z0Y0), Nae1 (PLONIG_R08884, A0A7L0Z1J7)
